Organism: Umbelopsis vinacea. Proteins placed by automatic annotation (unreviewed entries).

Other members. Genes: INT44_006790 (A0A8H7PIA8), INT44_005457 (A0A8H7Q842)

Pathway: L-lysine degradation via saccharopine pathway (amino-acid degradation) in Umbelopsis vinacea.
